# DNA replication - Stenomitos frigidus
KEGG pathway sfri03030
Organism: Stenomitos frigidus (Prokaryotes > Bacteria > Cyanobacteriota > Stenomitos)
The steps and any description are KEGG's general ones. This genome's genes are matched to them by orthology.
Only part of this genome's gene assignments is listed here.
Class: Genetic Information Processing > Replication and repair

## Genes
* ligA (RBJ76_19655): DNA ligase (NAD+) [K01972; EC 6.5.1.2]
* dnaB (RBJ76_07830): replicative DNA helicase [K02314; EC 5.6.2.3]
* dnaG (RBJ76_21745): DNA primase [K02316; EC 2.7.7.101]
* polA (RBJ76_10910): DNA polymerase I [K02335; EC 2.7.7.7]
* dnaN (RBJ76_13265): DNA polymerase III subunit beta [K02338; EC 2.7.7.7]
* dnaN (RBJ76_15520): DNA polymerase III subunit beta [K02338; EC 2.7.7.7]
* holA (RBJ76_09750): DNA polymerase III subunit delta [K02340; EC 2.7.7.7]
* RBJ76_23820: DNA polymerase III subunit gamma/tau [K02343; EC 2.7.7.7]
* rnhA (RBJ76_23825): ribonuclease HI [K03469; EC 3.1.26.4]
